Organism: Homo sapiens

Components:
1. TACC1 (Transforming acidic coiled-coil-containing protein 1, UniProt O75410)
2. TACC2 (Transforming acidic coiled-coil-containing protein 2, UniProt O95359)

hu.MAP: huMAP3_02267.1
Evidence: machine learning method evidence used in automatic assertion (ECO:0008004)

Complex: Predicted complex TACC1-TACC2
Complex Portal accession: CPX-21978